Homologous recombination - Pseudalgibacter alginicilyticus
KEGG pathway ahz03440
Organism: Pseudalgibacter alginicilyticus (Prokaryotes > Bacteria > Bacteroidota > Pseudalgibacter)
Projected from a reference pathway through KEGG orthologs, so not all of it need apply to this organism.
Class: Genetic Information Processing > Replication and repair

Homologous recombination (HR) is essential for the accurate repair of DNA double-strand breaks (DSBs), potentially lethal lesions. HR takes place in the late S-G2 phase of the cell cycle and involves the generation of a single-stranded region of DNA, followed by strand invasion, formation of a Holliday junction, DNA synthesis using the intact strand as a template, branch migration and resolution. It is investigated that RecA/Rad51 family proteins play a central role. The breast cancer susceptibility protein Brca2 and the RecQ helicase BLM (Bloom syndrome mutated) are tumor suppressors that maintain genome integrity, at least in part, through HR.

## Genes
* APS56_11285: single-stranded-DNA-specific exonuclease RecJ [K07462; EC 3.1.-.-]
* APS56_04740: single-stranded DNA-binding protein [K03111]
* APS56_07090: single-stranded DNA-binding protein [K03111]
* APS56_09315: single-stranded DNA-binding protein [K03111]
* APS56_11885: single-stranded DNA-binding protein [K03111]
* APS56_14425: DNA recombination protein RecF [K03629]
* APS56_10125: DNA repair protein RecO [K03584]
* APS56_16520: recombination protein RecR [K06187]
* APS56_10570: DNA recombination/repair protein RecA [K03553]
* APS56_13310: DNA polymerase I [K02335; EC 2.7.7.7]
* APS56_12980: ATP-dependent DNA helicase RuvA [K03550]
* APS56_12955: ATP-dependent DNA helicase RuvB [K03551; EC 5.6.2.4]
* APS56_12785: Holliday junction resolvase [K01159; EC 3.1.21.10]
* APS56_01105: ATP-dependent DNA helicase RecG [K03655; EC 5.6.2.4]
* APS56_12555: DNA polymerase III subunit alpha [K02337; EC 2.7.7.7]
* APS56_00460: DNA polymerase III subunit beta [K02338; EC 2.7.7.7]
* APS56_01765: DNA polymerase III subunit gamma/tau [K02343; EC 2.7.7.7]
* APS56_00160: DNA polymerase III subunit delta [K02340; EC 2.7.7.7]
* APS56_10875: DNA polymerase III subunit delta' [K02341; EC 2.7.7.7]
* APS56_00780: exonuclease [K02342; EC 2.7.7.7]
* APS56_01520: DNA polymerase III subunit epsilon [K02342; EC 2.7.7.7]
* APS56_16535: DNA polymerase III subunit epsilon [K02342; EC 2.7.7.7]
* APS56_03875: primosomal protein N' [K04066; EC 5.6.2.4]
